RNA biosynthesis > transcriptional regulation > AP2/ERF  transcription factor superfamily
Allium sativum, MapMan bin assignment (PLAZA 5.0)

Identifier: 15.5.7
Parent bin: RNA biosynthesis > transcriptional regulation
Child terms with annotated genes: RNA biosynthesis > transcriptional regulation > AP2/ERF  transcription factor superfamily > transcription factor (ERF) (53); RNA biosynthesis > transcriptional regulation > AP2/ERF  transcription factor superfamily > transcription factor (DREB) (46); RNA biosynthesis > transcriptional regulation > AP2/ERF  transcription factor superfamily > transcription factor (AP2) (29); RNA biosynthesis > transcriptional regulation > AP2/ERF  transcription factor superfamily > transcription factor (AP2-RAV) (8)

RNA biosynthesis > transcriptional regulation > AP2/ERF  transcription factor superfamily > transcription factor (ERF) (53):
Asa6G02474, Asa1G02589, Asa7G00346, Asa3G01585, Asa5G00443, Asa7G07658, Asa5G03442, Asa2G03119, Asa1G04020, Asa8G00755, Asa8G05249, Asa0G00056, Asa1G00828, Asa4G03396, Asa8G01584, Asa3G03038, Asa5G03059, Asa7G03389, Asa2G03034, Asa0G02447, Asa4G00645, Asa4G02755, Asa2G04849, Asa6G00937, Asa3G03410,
Asa4G02543, Asa8G05248, Asa0G00055, Asa2G02375, Asa5G05309, Asa7G03380, Asa7G06535, Asa0G05780, Asa4G00591, Asa6G04734, Asa3G03037, Asa2G01856, Asa4G01176, Asa4G01048, Asa4G02774, Asa1G02596, Asa1G01277, Asa3G02257, Asa6G01488, Asa7G03733, Asa0G05779, Asa3G03031, Asa6G04732, Asa6G02082, Asa4G01591,
Asa4G00590, Asa0G01551, Asa5G04143

RNA biosynthesis > transcriptional regulation > AP2/ERF  transcription factor superfamily > transcription factor (DREB) (46):
- Asa6G06452
- Asa0G03422
- Asa3G04007
- Asa7G07325
- Asa8G02785
- Asa6G04153
- Asa5G02660
- Asa8G03945
- Asa7G07291
- Asa1G04710
- Asa7G00214
- Asa8G03185
- Asa6G05359
- Asa5G04281
- Asa1G02393
- Asa2G06615
- Asa4G02510
- Asa1G03062
- Asa1G02398
- Asa2G04802
- Asa6G06455
- Asa1G02377
- Asa1G02354
- Asa1G02396
- Asa1G03189
- Asa6G06174
- Asa6G03993
- Asa5G04869
- Asa6G06175
- Asa1G02394
- Asa0G05711
- Asa0G01816
- Asa1G02399
- Asa7G02166
- Asa8G04922
- Asa3G02960
- Asa0G03421
- Asa1G02401
- Asa7G01530
- Asa1G02634
- Asa1G02402
- Asa3G00691
- Asa0G05709
- Asa5G04590
- Asa3G02964
- Asa0G05710

RNA biosynthesis > transcriptional regulation > AP2/ERF  transcription factor superfamily > transcription factor (AP2) (29):
Asa6G04691, Asa1G03964, Asa5G03649, Asa5G04165, Asa8G04796, Asa0G05798, Asa1G03566, Asa6G02175, Asa1G03565, Asa4G00677, Asa0G05235, Asa5G01813, Asa3G01401, Asa2G02015, Asa8G03520, Asa1G01000, Asa4G05196, Asa7G02976, Asa3G00683, Asa4G05189, Asa3G00663, Asa8G03944, Asa6G04690, Asa3G00682, Asa5G04167,
Asa8G00131, Asa2G02444, Asa5G04569, Asa6G06767

RNA biosynthesis > transcriptional regulation > AP2/ERF  transcription factor superfamily > transcription factor (AP2-RAV) (8):
Asa0G01370 Asa2G01330 Asa4G05521 Asa5G00578 Asa5G00580 Asa7G01195 Asa7G01196 Asa8G05525
